Carbohydrate metabolism > oxidative pentose phosphate pathway
Solanum lycopersicum, MapMan bin assignment (MapMan store resource 539)

Identifier: 3.9
Parent bin: Carbohydrate metabolism
Child terms with annotated genes: Carbohydrate metabolism > oxidative pentose phosphate pathway > oxidative phase (12); Carbohydrate metabolism > oxidative pentose phosphate pathway > non-oxidative phase (7)

Carbohydrate metabolism > oxidative pentose phosphate pathway > oxidative phase (12):
Solyc04g005160, LOC101249507, LOC101258494, LOC101258470, LOC101244165, LOC101263711, LOC101262229, LOC101253589, LOC101263001, LOC101264118, Solyc05g010260, LOC101259276

Carbohydrate metabolism > oxidative pentose phosphate pathway > non-oxidative phase (7):
LOC101245299, LOC101251315, LOC101262009, LOC101264255, Solyc05g008370, Solyc05g050970, TAL
